A KEGG organism pathway
Organism: Bison bison bison (American bison) (Eukaryotes > Animals > Mammals > Artiodactyla)
Projected from a reference pathway through KEGG orthologs, so not all of it need apply to this organism.

## Reactions
* 3-Methyl-2-oxobutanoic acid => L-Valine. L-Valine + 2-Oxoglutarate <=> 3-Methyl-2-oxobutanoic acid + L-Glutamate (R01214, EC 2.6.1.42). Catalysed by branched-chain amino acid aminotransferase: BCAT2 (104995625), 104997624, BCAT1 (105000221).
* (S)-3-Methyl-2-oxopentanoic acid => L-Isoleucine. L-Isoleucine + 2-Oxoglutarate <=> (S)-3-Methyl-2-oxopentanoic acid + L-Glutamate (R02199, EC 2.6.1.42). Catalysed by branched-chain amino acid aminotransferase: BCAT2, 104997624, BCAT1.
* L-Threonine => 2-Oxobutanoate. L-Threonine <=> 2-Oxobutanoate + Ammonia (R00996, EC 4.3.1.19). Catalysed by L-serine/L-threonine ammonia-lyase: SDSL (104980015), SDS (104980016).
* L-Leucine <=> 4-Methyl-2-oxopentanoate. L-Leucine + 2-Oxoglutarate <=> 4-Methyl-2-oxopentanoate + L-Glutamate (R01090, EC 2.6.1.42). Catalysed by branched-chain amino acid aminotransferase: BCAT2, 104997624, BCAT1.

The pathway described above: Valine, leucine and isoleucine biosynthesis - Bison bison bison (American bison)
KEGG pathway bbis00290
Class: Metabolism > Amino acid metabolism
